EMBL GEMs Mycoplasma pullorum B359 6: Sterol Biosynthesis
Organism: Mycoplasma pullorum B359 6
3 reactions.
The model file names no subsystems; reactions are grouped by the subsystem or pathway that their identifiers have in BiGG, VMH, KEGG or MetaCyc, so a group may be only a fragment of its pathway.

1. Mevalonate kinase  atp (MEVK1), EC 2.7.1.36
   ATP + R Mevalonate → ADP + H+ + R 5 Phosphomevalonate  (cytosol)

2. Phosphomevalonate kinase (PMEVK), EC 2.7.4.2
   ATP + R 5 Phosphomevalonate → ADP + R 5 Diphosphomevalonate  (cytosol)

3. Diphosphomevalonate decarboxylase (DPMVD), EC 4.1.1.33
   ATP + R 5 Diphosphomevalonate → ADP + CO2 + Isopentenyl diphosphate + Phosphate  (cytosol)